Histidine metabolism in unclassified Collinsella (metagenomic species pangenome msp_1436)
Subsystem of Gut microbiome atlas model msp_1436, a genome-scale metabolic model of unclassified Collinsella (metagenomic species pangenome msp_1436). It holds 7 reactions.
The model file names no subsystems; reactions are grouped by the subsystem or pathway that their identifiers have in BiGG, VMH, KEGG or MetaCyc, so a group may be only a fragment of its pathway.

1. 1-(5-Phospho-D-ribosyl)-ATP:pyrophosphate phosphoribosyl-transferase, EC 2.4.2.17
   ATP + PRPP => PPi + Phosphoribosyl-ATP  (cytosol)

2. Phosphoribosyl-ATP pyrophosphohydrolase, EC 3.6.1.31
   H2O + Phosphoribosyl-ATP => PPi + Phosphoribosyl-AMP  (cytosol)

3. 1-(5-phospho-D-ribosyl)-AMP 1,6-hydrolase, EC 3.5.4.19
   H2O + Phosphoribosyl-AMP <=> phosphoribosylformiminoaicar-phosphate  (cytosol)

4. L-Histidinol-phosphate phosphohydrolase, EC 3.1.3.15
   H2O + L-histidinol-phosphate => Phosphate + H+ + L-Histidinol  (cytosol)

5. 5-Amino-2-oxopentanoate:2-oxoglutarate aminotransferase, EC 2.6.1.9
   2-Oxoglutarate + L-histidinol-phosphate <=> L-Glutamate + imidazole acetol-phosphate  (cytosol)

6. Imidazole-glycerol-3-phosphate synthase, EC 2.4.2.-, 4.1.3.-, 4.3.2.10
   L-Glutamine + phosphoribulosylformimino-AICAR-phosphate => L-Glutamate + H+ + D-erythro-imidazol-glycerol-phosphate + AICAR  (cytosol)

7. D-erythro-1-(Imidazol-4-yl)glycerol 3-phosphate hydro-lyase, EC 4.2.1.19
   D-erythro-imidazol-glycerol-phosphate => H2O + imidazole acetol-phosphate  (cytosol)